AGORA2 Dorea formicigenerans ERR1022384: Nucleotide salvage pathway
Organism: Dorea formicigenerans ERR1022384
4 reactions and 3 genes.

- Adenine + 5-Phospho-alpha-D-ribose 1-diphosphate → AMP + Diphosphate in the cytosol. Adenine Phosphoribosyltransferase (EC 2.4.2.7, 2.4.2.8), encoded by ERR1022384.contigs.RAST.CDS.2022.
- Guanine + 5-Phospho-alpha-D-ribose 1-diphosphate → GMP + Diphosphate in the cytosol. Guanine Phosphoribosyltransferase (EC 2.4.2.22, 2.4.2.7, 2.4.2.8), encoded by ERR1022384.contigs.RAST.CDS.221.
- Hypoxanthine + 5-Phospho-alpha-D-ribose 1-diphosphate → IMP + Diphosphate in the cytosol. Hypoxanthine Phosphoribosyltransferase (Hypoxanthine) (EC 2.4.2.8), encoded by ERR1022384.contigs.RAST.CDS.221.
- 5-Phospho-alpha-D-ribose 1-diphosphate + uracil → Diphosphate + UMP in the cytosol. uracil phosphoribosyltransferase (EC 2.4.2.9), encoded by ERR1022384.contigs.RAST.CDS.2162 and unknown gene.